Clock-controlled autophagy in bone metabolism
Organism: Danio rerio. WikiPathways WP5205.
This pathway was inferred from Homo sapiens pathway WP5205.gpml (WP5205_r141205) with a 87.0% conversion rate.
Classified as: osteoblast; osteocyte; autophagy pathway; osteoclast

This integrated pathway shows cross-talk among circadian rhythm, autophagy and osteoclast/osteoblast differentiation pathways. 
Other pathways are shown as activators and/or inhibitors of the bone remodeling process.

Steps of the pathway (the order is not curated; it follows the arrows of the diagram):
1. nr1d2a inhibits IL6
2. nr1d2a inhibits NPAS2
3. nr1d2a inhibits (clockb, arntl1b (bmal1b))
4. NPAS2 leads to notch1b
5. notch1b leads to (bmp2b, bmp3, bmp4, bmp5, bmp6)
6. (bmp2b, bmp3, bmp4, bmp5, bmp6) leads to smad5
7. (clockb, arntl1b (bmal1b)) inhibits bhlhe40
8. (clockb, arntl1b (bmal1b)) inhibits bhlhe41
9. (clockb, arntl1b (bmal1b)) inhibits IL3
10. (clockb, arntl1b (bmal1b)) leads to (bmp2b, bmp3, bmp4, bmp5, bmp6)
11. bhlhe41 inhibits NPAS2
12. IL3 leads to LEP
13. LEP leads to (clockb, arntl1b (bmal1b))
14. LEP inhibits vcp
15. LEP leads to becn1
16. vcp leads to (bmp2b, bmp3, bmp4, bmp5, bmp6)
17. becn1 inhibits bcl2a
18. becn1 leads to OPG
19. becn1 leads to runx2a
20. runx2a leads to OPG
21. runx2a leads to tnfsf11
22. tnfsf11 binds tnfrsf1b (inhibited by OPG)
23. tnfrsf1b leads to prkaa2
24. tnfrsf1b inhibits mtor
25. prkaa2 inhibits (per1b, cry1b)
26. prkaa2 leads to ulk1b:atg13:rb1cc1:atg101 complex
27. prkaa2 inhibits mtor
28. prkaa2 leads to becn1:pik3c3:ambra1a:arhgap4a complex
29. (per1b, cry1b) inhibits pth1a
30. ulk1b:atg13:rb1cc1:atg101 complex leads to atg5
31. mtor inhibits ulk1b:atg13:rb1cc1:atg101 complex
32. mtor inhibits becn1:pik3c3:ambra1a:arhgap4a complex
33. rorb inhibits NPAS2
34. CHRD inhibits (bmp2b, bmp3, bmp4, bmp5, bmp6) (PMID 30400042)
35. clockb leads to per1b
36. nfatc1 binds E Box + becn1:pik3c3:ambra1a:arhgap4a complex
37. E Box leads to (per1b, cry1b)
38. E Box leads to cry1b
39. cry1b inhibits cry1b
40. cry1b leads to tnfsf11
41. dram2b leads to ulk1b:atg13:rb1cc1:atg101 complex
42. vcp inhibits cry1b
43. cry1b inhibits arntl1b (bmal1b)
44. plekhm1 leads to vesicle
45. vesicle leads to vesicle (dashed line)
46. map1lc3a leads to map1lc3b (catalysed by atg16l1, atg4c)
47. (SMAD8, smad5, smad1, smad4a) leads to becn1
48. (SMAD8, smad5, smad1, smad4a) leads to runx2a
49. (SMAD8, smad5, smad1, smad4a) leads to sp7
50. ambra1a leads to atg5
51. traf6 binds tnfsf11
52. traf6 leads to atg7
53. atg7 leads to atg5
54. LO018430.2 inhibits pth1a
55. pth1a leads to bmpr2b
56. bmpr2b <-> lrp5
57. lrp5 inhibits sost [extracellular region]; sost [extracellular region] inhibits lrp5
58. sost [extracellular region] leads to wnt10b
59. sost [extracellular region] leads to wnt5a
60. sost [extracellular region] inhibits BMP
61. sost [extracellular region] inhibits MEPE [extracellular region]; MEPE [extracellular region] inhibits sost [extracellular region]
62. sost [extracellular region] leads to ctsk [extracellular region]
63. wnt5a leads to wnt10b
64. wnt5a leads to wnt16
65. wnt5a leads to igf1 [extracellular region]
66. wnt16 inhibits wnt5a
67. igf1 [extracellular region] inhibits wnt10b
68. igf1 [extracellular region] leads to CT-1
69. BMP inhibits sema3ab
70. BMP leads to runx2a
71. sema3ab inhibits bmpr2b
72. sema3ab -- CABZ01064472.1 (sema4d)
73. MEPE [extracellular region] is converted to MEPE
74. MEPE leads to BMP
75. lamp2 leads to tnfsf11
76. lamp2 leads to sqstm1
77. sqstm1 inhibits vcp
78. tnfsf11 leads to tnfsf11
79. (atg5, atg16l1, atg12) inhibits sqstm1
80. CALCA inhibits pth1a
81. CALCA inhibits S1P
82. S1P leads to nfatc1 [extracellular region]
83. nfatc1 [extracellular region] leads to csf1a [extracellular region]
84. csf1a [extracellular region] leads to tnfsf11
85. csf1a [extracellular region] leads to Osteoclastogenesis
86. csf1a [extracellular region] inhibits sost [extracellular region]
87. csf1a [extracellular region] leads to ctsk [extracellular region]
88. IL3,6,7 leads to jak2b
89. jak2b inhibits atg10
90. atg10 leads to atg12
91. hmgb1a leads to tnfsf11
92. hmgb1a inhibits jak2b
93. serpinf1 leads to lrp5
94. cthrc1b inhibits wnt5a
95. atg7 leads to map1lc3b
96. fyco1a binds map1lc3b
97. atg3 leads to sqstm1
98. notch1b leads to wnt16
99. wnt5a leads to wnt5a
100. wnt5a inhibits bmpr2b
101. efnb2a leads to nfatc1 [extracellular region]
102. DKK1 [extracellular region] inhibits wnt16
103. tgfb1a [extracellular region] leads to runx2a
104. trap1 [extracellular region] <-> tnfrsf1b
105. trap1 [extracellular region] inhibits ctsk [extracellular region]
106. pth1a inhibits sost [extracellular region]
107. pth1a leads to Osteogenesis [extracellular region]

Also drawn, without a connecting line: bmp6

Gene products (73): clockb, bmal1b, per1b, cry1b, mtor, ulk1b, atg13, nfatc1, atg5, atg16l1, atg12, becn1, tnfrsf1b, rb1cc1, pik3c3, atg101, tnfsf11, ambra1a, ctsk, arhgap4a, smad5, smad1, prkaa2, bmp2b, lamp2, wnt16, sema3ab, wnt5a, trap1, map1lc3a, map1lc3b, igf1, sema4d, wnt10b, cthrc1b, efnb2a, tgfb1a, runx2a, rorb, npas2, nr1d2a, bhlhe40, bhlhe41, notch1b, bcl2a, vcp, fyco1a, plekhm1, dram2b, bmp3, bmp4, bmpr2b, bmp5, bmp6, calca, smad4a, serpinf1, pth1a, csf1a, jak2b, lrp5, chrd, LO018430.2, atg10, hmgb1a, sqstm1, il6, atg7, sost, atg4c, atg3, traf6, sp7

Small molecules: S1P (CHEBI:37550), BMP (CHEBI:60815)

Diagram labels: Circadian rhythm genes; Legend; Simulation; Inhibition; Binding; Catalysis; Coexistence relation; Flow; Osteoclast; Osteoblast; Autophagophore; Autophagosome; Lysosome; Autolysosme; Osteocyte
References:
- Glister C et al. (2018) Gremlin, Noggin, Chordin and follistatin differentially modulate BMP induced suppression of androgen secretion by bovine ovarian theca cells. J Mol Endocrinol. PMID 30400042